# Protein biosynthesis > cytosolic ribosome > small subunit (SSU) > SSU processome > pre-40S subunit nuclear export > Rio2 kinase

Organism: Arabidopsis thaliana
Source: MapMan bin assignment (Mercator4 X4, Ensembl Plants 39)

Genes assigned to this bin (1):
- AT3G51270 (protein serine/threonine kinase)

Identifier: 17.1.2.2.22.3
Parent bin: Protein biosynthesis > cytosolic ribosome > small subunit (SSU) > SSU processome > pre-40S subunit nuclear export
